A KEGG organism pathway
Organism: Dermabacter hominis (Prokaryotes > Bacteria > Actinomycetota > Dermabacter)
Projected from a reference pathway through KEGG orthologs, so not all of it need apply to this organism.

Reaction sequence 1 (genes listed for only part of it):
1. GTP => 2,5-Diamino-6-(5-phospho-D-ribosylamino)pyrimidin-4(3H)-one. GTP + 4 H2O <=> Formate + 2,5-Diamino-6-(5-phospho-D-ribosylamino)pyrimidin-4(3H)-one + 2 Orthophosphate (R00425, EC 3.5.4.25). Catalysed by GTP cyclohydrolase II: CYJ49_009500.
2. 2,5-Diamino-6-(5-phospho-D-ribosylamino)pyrimidin-4(3H)-one => 5-Amino-6-(5'-phosphoribosylamino)uracil. 2,5-Diamino-6-(5-phospho-D-ribosylamino)pyrimidin-4(3H)-one + H2O <=> 5-Amino-6-(5'-phosphoribosylamino)uracil + Ammonia (R03459, EC 3.5.4.26). Catalysed by diaminohydroxyphosphoribosylaminopyrimidine deaminase / 5-amino-6-(5-phosphoribosylamino)uracil reductase: ribD (CYJ49_009485).
3. 5-Amino-6-(5'-phosphoribosylamino)uracil => 5-Amino-6-(5'-phospho-D-ribitylamino)uracil. 5-Amino-6-(5'-phospho-D-ribitylamino)uracil + NADP+ <=> 5-Amino-6-(5'-phosphoribosylamino)uracil + NADPH + H+ (R03458, EC 1.1.1.193). Catalysed by diaminohydroxyphosphoribosylaminopyrimidine deaminase / 5-amino-6-(5-phosphoribosylamino)uracil reductase: ribD.
4. 5-Amino-6-(5'-phospho-D-ribitylamino)uracil => 5-Amino-6-(1-D-ribitylamino)uracil. Reaction R07280. No gene is listed for this step.
5. New starting compound: D-Ribulose 5-phosphate => L-3,4-Dihydroxybutan-2-one 4-phosphate. D-Ribulose 5-phosphate <=> L-3,4-Dihydroxybutan-2-one 4-phosphate + Formate (R07281, EC 4.1.99.12). Catalysed by 3,4-dihydroxy 2-butanone 4-phosphate synthase: ribB (CYJ49_009495).
6. 5-Amino-6-(1-D-ribitylamino)uracil + L-3,4-Dihydroxybutan-2-one 4-phosphate => 6,7-Dimethyl-8-(D-ribityl)lumazine. 5-Amino-6-(1-D-ribitylamino)uracil + L-3,4-Dihydroxybutan-2-one 4-phosphate <=> 6,7-Dimethyl-8-(D-ribityl)lumazine + 2 H2O + Orthophosphate (R04457, EC 2.5.1.78). Catalysed by 6,7-dimethyl-8-ribityllumazine synthase: ribH (CYJ49_009505).
7. 6,7-Dimethyl-8-(D-ribityl)lumazine => Riboflavin. 2 6,7-Dimethyl-8-(D-ribityl)lumazine <=> Riboflavin + 5-Amino-6-(1-D-ribitylamino)uracil (R00066, EC 2.5.1.9). Catalysed by riboflavin synthase: CYJ49_009490.
8. Riboflavin => FMN. ATP + Riboflavin <=> ADP + FMN (R00549, EC 2.7.1.26). Catalysed by riboflavin kinase / FMN adenylyltransferase: CYJ49_008425.
9. FMN => FAD. ATP + FMN <=> Diphosphate + FAD (R00161, EC 2.7.7.2). Catalysed by riboflavin kinase / FMN adenylyltransferase: CYJ49_008425.

Further reactions:
  Prenol => Dimethylallyl phosphate. Prenol + ATP <=> Dimethylallyl phosphate + ADP (R12897, EC 2.7.1.-). Catalysed by hydroxyethylthiazole kinase: thiM (CYJ49_004300).

Name of this pathway: Riboflavin metabolism - Dermabacter hominis
KEGG pathway dhm00740
Class: Metabolism > Metabolism of cofactors and vitamins
